Vitamin B6 metabolism - Macaca fascicularis (crab-eating macaque)
KEGG pathway mcf00750
Organism: Macaca fascicularis (crab-eating macaque) (Eukaryotes > Animals > Mammals > Primates)
The steps and any description are KEGG's general ones. This genome's genes are matched to them by orthology.
Class: Metabolism > Metabolism of cofactors and vitamins

[Reactions]
  2-Oxo-3-hydroxy-4-phosphobutanoate <=> O-Phospho-4-hydroxy-L-threonine. O-Phospho-4-hydroxy-L-threonine + 2-Oxoglutarate <=> 2-Oxo-3-hydroxy-4-phosphobutanoate + L-Glutamate (R05085, EC 2.6.1.52). Catalysed by phosphoserine aminotransferase: PSAT1 (101925819).
  Pyridoxine phosphate => Pyridoxal phosphate. Pyridoxine phosphate + Oxygen <=> Hydrogen peroxide + Pyridoxal phosphate (R00278, EC 1.4.3.5). Catalysed by pyridoxamine 5'-phosphate oxidase: PNPO (101926287).
  Pyridoxal => Pyridoxal phosphate. ATP + Pyridoxal <=> ADP + Pyridoxal phosphate (R00174, EC 2.7.1.35). Catalysed by pyridoxine kinase: PDXK (102140857).
  Pyridoxal phosphate => Pyridoxal. Pyridoxal phosphate + H2O <=> Pyridoxal + Orthophosphate (R00173, EC 3.1.3.74). Catalysed by pyridoxal phosphate phosphatase PHOSPHO2: PHOSPHO2 (102140894).
  Pyridoxal => 4-Pyridoxate. Pyridoxal + Oxygen + H2O <=> 4-Pyridoxate + Hydrogen peroxide (R01709, EC 1.2.3.1). Catalysed by aldehyde oxidase: AOX1 (102131116), AOX2 (102134468), AOX4 (102134825).
  Pyridoxine <=> Pyridoxal. Pyridoxine + Oxygen <=> Pyridoxal + Hydrogen peroxide (R01711, EC 1.4.3.5). Catalysed by pyridoxamine 5'-phosphate oxidase: PNPO.
  Pyridoxine => Pyridoxine phosphate. ATP + Pyridoxine <=> ADP + Pyridoxine phosphate (R01909, EC 2.7.1.35). Catalysed by pyridoxine kinase: PDXK.
  Pyridoxine phosphate => Pyridoxine. Pyridoxine + Orthophosphate <=> Pyridoxine phosphate + H2O (R01911, EC 3.1.3.74). Catalysed by pyridoxal phosphate phosphatase PHOSPHO2: PHOSPHO2.
  Pyridoxamine phosphate => Pyridoxal phosphate. Pyridoxamine phosphate + H2O + Oxygen <=> Pyridoxal phosphate + Ammonia + Hydrogen peroxide (R00277, EC 1.4.3.5). Catalysed by pyridoxamine 5'-phosphate oxidase: PNPO.
  Pyridoxamine <=> Pyridoxal. Pyridoxamine + H2O + Oxygen <=> Pyridoxal + Ammonia + Hydrogen peroxide (R01710, EC 1.4.3.5). Catalysed by pyridoxamine 5'-phosphate oxidase: PNPO.
  Pyridoxamine => Pyridoxamine phosphate. ATP + Pyridoxamine <=> ADP + Pyridoxamine phosphate (R02493, EC 2.7.1.35). Catalysed by pyridoxine kinase: PDXK.
  Pyridoxamine phosphate => Pyridoxamine. Pyridoxamine + Orthophosphate <=> Pyridoxamine phosphate + H2O (R02494, EC 3.1.3.74). Catalysed by pyridoxal phosphate phosphatase PHOSPHO2: PHOSPHO2.
